Terpenoid backbone biosynthesis - Roseicyclus elongatus
KEGG pathway red00900
Organism: Roseicyclus elongatus (Prokaryotes > Bacteria > Alphaproteobacteria > Roseicyclus)
Derived from the reference map by orthology, which does not show that the pathway is active here.
Class: Metabolism > Metabolism of terpenoids and polyketides

## C5 isoprenoid biosynthesis, non-mevalonate pathway (module M00096, complete in this genome)
Step 1: D-Glyceraldehyde 3-phosphate + Pyruvate <=> 1-Deoxy-D-xylulose 5-phosphate. Pyruvate + D-Glyceraldehyde 3-phosphate <=> 1-Deoxy-D-xylulose 5-phosphate + CO2 (R05636, EC 2.2.1.7). Catalysed by 1-deoxy-D-xylulose-5-phosphate synthase: roselon_01087, roselon_01204.
Step 2: 1-Deoxy-D-xylulose 5-phosphate => 2-C-Methyl-D-erythritol 4-phosphate. 2-C-Methyl-D-erythritol 4-phosphate + NADP+ <=> 1-Deoxy-D-xylulose 5-phosphate + NADPH + H+ (R05688, EC 1.1.1.267). Catalysed by 1-deoxy-D-xylulose-5-phosphate reductoisomerase: roselon_02700.
Step 3: 2-C-Methyl-D-erythritol 4-phosphate => 4-(Cytidine 5'-diphospho)-2-C-methyl-D-erythritol. 2-C-Methyl-D-erythritol 4-phosphate + CTP <=> 4-(Cytidine 5'-diphospho)-2-C-methyl-D-erythritol + Diphosphate (R05633, EC 2.7.7.60). Catalysed by 2-C-methyl-D-erythritol 4-phosphate cytidylyltransferase / 2-C-methyl-D-erythritol 2,4-cyclodiphosphate synthase: roselon_02887.
Step 4: 4-(Cytidine 5'-diphospho)-2-C-methyl-D-erythritol => 2-Phospho-4-(cytidine 5'-diphospho)-2-C-methyl-D-erythritol. 4-(Cytidine 5'-diphospho)-2-C-methyl-D-erythritol + ATP <=> 2-Phospho-4-(cytidine 5'-diphospho)-2-C-methyl-D-erythritol + ADP (R05634, EC 2.7.1.148). Catalysed by 4-diphosphocytidyl-2-C-methyl-D-erythritol kinase: roselon_01471.
Step 5: 2-Phospho-4-(cytidine 5'-diphospho)-2-C-methyl-D-erythritol => 2-C-Methyl-D-erythritol 2,4-cyclodiphosphate. 2-Phospho-4-(cytidine 5'-diphospho)-2-C-methyl-D-erythritol <=> 2-C-Methyl-D-erythritol 2,4-cyclodiphosphate + CMP (R05637, EC 4.6.1.12). Catalysed by 2-C-methyl-D-erythritol 4-phosphate cytidylyltransferase / 2-C-methyl-D-erythritol 2,4-cyclodiphosphate synthase: roselon_02887.
Step 6: 2-C-Methyl-D-erythritol 2,4-cyclodiphosphate => 1-Hydroxy-2-methyl-2-butenyl 4-diphosphate. 2-C-Methyl-D-erythritol 2,4-cyclodiphosphate + 2 Reduced ferredoxin <=> 1-Hydroxy-2-methyl-2-butenyl 4-diphosphate + H2O + 2 Oxidized ferredoxin (R08689, EC 1.17.7.1). Catalysed by (E)-4-hydroxy-3-methylbut-2-enyl-diphosphate synthase: roselon_03093. Alternatively: 1-Hydroxy-2-methyl-2-butenyl 4-diphosphate + H2O + Oxidized flavodoxin <=> 2-C-Methyl-D-erythritol 2,4-cyclodiphosphate + Reduced flavodoxin (R10859, EC 1.17.7.3). Catalysed by (E)-4-hydroxy-3-methylbut-2-enyl-diphosphate synthase: roselon_03093.
Step 7: 1-Hydroxy-2-methyl-2-butenyl 4-diphosphate => Isopentenyl diphosphate. 1-Hydroxy-2-methyl-2-butenyl 4-diphosphate + 2 Reduced ferredoxin + 2 H+ <=> Isopentenyl diphosphate + 2 Oxidized ferredoxin + H2O (R05884, EC 1.17.7.4). Catalysed by 4-hydroxy-3-methylbut-2-en-1-yl diphosphate reductase: roselon_01493.
Step 8: Isopentenyl diphosphate <=> Dimethylallyl diphosphate (R01123, EC 5.3.3.2). Catalysed by isopentenyl-diphosphate Delta-isomerase: roselon_01088.

## C10-C20 isoprenoid biosynthesis, bacteria (module M00364, complete in this genome)
Step 1: Dimethylallyl diphosphate + Isopentenyl diphosphate => Geranyl diphosphate. Dimethylallyl diphosphate + Isopentenyl diphosphate <=> Diphosphate + Geranyl diphosphate (R01658, EC 2.5.1.1). Catalysed by farnesyl diphosphate synthase: roselon_01205; geranylgeranyl diphosphate synthase, type II: roselon_01075.
Step 2: Geranyl diphosphate + Isopentenyl diphosphate => trans,trans-Farnesyl diphosphate. Geranyl diphosphate + Isopentenyl diphosphate <=> Diphosphate + trans,trans-Farnesyl diphosphate (R02003, EC 2.5.1.10). Catalysed by farnesyl diphosphate synthase: roselon_01205; geranylgeranyl diphosphate synthase, type II: roselon_01075.
Step 3: trans,trans-Farnesyl diphosphate + Isopentenyl diphosphate => Geranylgeranyl diphosphate. trans,trans-Farnesyl diphosphate + Isopentenyl diphosphate <=> Diphosphate + Geranylgeranyl diphosphate (R02061, EC 2.5.1.29). Catalysed by geranylgeranyl diphosphate synthase, type II: roselon_01075.

## Further reactions
Acetyl-CoA <=> Acetoacetyl-CoA. 2 Acetyl-CoA <=> CoA + Acetoacetyl-CoA (R00238, EC 2.3.1.9). Catalysed by acetyl-CoA C-acetyltransferase: roselon_00994, roselon_01479, roselon_00829, roselon_03624.
trans-Anhydromevalonate 5-phosphate => Isopentenyl phosphate. trans-Anhydromevalonate 5-phosphate <=> Isopentenyl phosphate + CO2 (R12895, EC 4.1.1.126). Catalysed by flavin prenyltransferase: roselon_03239.
1-Hydroxy-2-methyl-2-butenyl 4-diphosphate => Dimethylallyl diphosphate. Dimethylallyl diphosphate + 2 Oxidized ferredoxin + H2O <=> 1-Hydroxy-2-methyl-2-butenyl 4-diphosphate + 2 Reduced ferredoxin + 2 H+ (R08210, EC 1.17.7.4). Catalysed by 4-hydroxy-3-methylbut-2-en-1-yl diphosphate reductase: roselon_01493.
trans,trans-Farnesyl diphosphate => di-trans,poly-cis-Undecaprenyl diphosphate. trans,trans-Farnesyl diphosphate + 8 Isopentenyl diphosphate <=> di-trans,poly-cis-Undecaprenyl diphosphate + 8 Diphosphate (R06447, EC 2.5.1.31). Catalysed by undecaprenyl diphosphate synthase: roselon_02698.
trans,trans-Farnesyl diphosphate => all-trans-Octaprenyl diphosphate. trans,trans-Farnesyl diphosphate + 5 Isopentenyl diphosphate <=> all-trans-Octaprenyl diphosphate + 5 Diphosphate (R09248, EC 2.5.1.90). Catalysed by octaprenyl-diphosphate synthase: roselon_01472.
Geranylgeranyl diphosphate => Phytyl diphosphate. Geranylgeranyl diphosphate + 3 H+ + 3 NADPH <=> Phytyl diphosphate + 3 NADP+ (R02063, EC 1.3.1.83). Catalysed by geranylgeranyl diphosphate/geranylgeranyl-bacteriochlorophyllide a reductase: roselon_01089.

## Modules complete in this genome
C10-C20 isoprenoid biosynthesis, bacteria (M00364)
C5 isoprenoid biosynthesis, non-mevalonate pathway (M00096)
